# Homologous recombination - Yersinia aldovae
KEGG pathway yal03440
Organism: Yersinia aldovae (Prokaryotes > Bacteria > Enterobacteria > Yersinia)
The steps and any description are KEGG's general ones. This genome's genes are matched to them by orthology.
Class: Genetic Information Processing > Replication and repair

Homologous recombination (HR) is essential for the accurate repair of DNA double-strand breaks (DSBs), potentially lethal lesions. HR takes place in the late S-G2 phase of the cell cycle and involves the generation of a single-stranded region of DNA, followed by strand invasion, formation of a Holliday junction, DNA synthesis using the intact strand as a template, branch migration and resolution. It is investigated that RecA/Rad51 family proteins play a central role. The breast cancer susceptibility protein Brca2 and the RecQ helicase BLM (Bloom syndrome mutated) are tumor suppressors that maintain genome integrity, at least in part, through HR.

[Genes]
* recJ (AT01_1705): single-stranded-DNA-specific exonuclease RecJ [K07462; EC 3.1.-.-]
* ssb (AT01_2120): single-stranded DNA-binding protein [K03111]
* recF (AT01_2519): DNA replication and repair RecF family protein [K03629]
* recO (AT01_3494): DNA repair protein RecO [K03584]
* recR (AT01_1409): recombination protein RecR [K06187]
* recA (AT01_3348): protein RecA [K03553]
* polA (AT01_2458): DNA polymerase I [K02335; EC 2.7.7.7]
* ruvA (AT01_588): Holliday junction DNA helicase RuvA [K03550]
* ruvB (AT01_587): Holliday junction DNA helicase RuvB [K03551; EC 5.6.2.4]
* ruvC (AT01_589): crossover junction endodeoxyribonuclease RuvC [K01159; EC 3.1.21.10]
* recG (AT01_2434): ATP-dependent DNA helicase RecG [K03655; EC 5.6.2.4]
* AT01_2579: divergent AAA domain protein [K03655; EC 5.6.2.4]
* recB (AT01_1627): exodeoxyribonuclease V, beta subunit [K03582; EC 3.1.11.5]
* recC (AT01_1629): exodeoxyribonuclease V, gamma subunit [K03583; EC 3.1.11.5]
* recD (AT01_1626): exodeoxyribonuclease V, alpha subunit [K03581; EC 3.1.11.5]
* dnaE (AT01_1582): DNA polymerase III, alpha subunit [K02337; EC 2.7.7.7]
* dnaN (AT01_2518): DNA polymerase III, beta subunit [K02338; EC 2.7.7.7]
* dnaX (AT01_1411): DNA polymerase III, subunit gamma and tau [K02343; EC 2.7.7.7]
* holA (AT01_3741): DNA polymerase III, delta subunit [K02340; EC 2.7.7.7]
* holB (AT01_880): DNA polymerase III, delta' subunit [K02341; EC 2.7.7.7]
* dnaQ (AT01_3408): DNA polymerase III, epsilon subunit [K02342; EC 2.7.7.7]
* holE (AT01_793): DNA polymerase III subunit theta [K02345; EC 2.7.7.7]
* AT01_3015: DNA polymerase III chi subunit, HolC family protein [K02339; EC 2.7.7.7]
* holD (AT01_3084): DNA polymerase III subunit psi [K02344; EC 2.7.7.7]
* priA (AT01_2374): primosomal protein N' [K04066; EC 5.6.2.4]
* AT01_1421: primosomal replication priB and priC family protein [K04067]
